Pathway: Taurine and hypotaurine metabolism - Streptomyces griseofuscus
KEGG pathway sgf00430
Organism: Streptomyces griseofuscus (Prokaryotes > Bacteria > Actinomycetota > Streptomyces)
Derived from the reference map by orthology, which does not show that the pathway is active here.
Class: Metabolism > Metabolism of other amino acids

[Phosphate acetyltransferase-acetate kinase pathway, acetyl-CoA => acetate (module M00579, complete in this genome)]
(1) Acetyl-CoA <=> Acetyl phosphate. Acetyl-CoA + Orthophosphate <=> CoA + Acetyl phosphate (R00230, EC 2.3.1.8). Catalysed by phosphate acetyltransferase: HEP81_02627.
(2) Acetyl phosphate <=> Acetate. ATP + Acetate <=> ADP + Acetyl phosphate (R00315, EC 2.7.2.1). Catalysed by acetate kinase: HEP81_02628.

[Further reactions]
  L-Cysteate => Taurine. L-Cysteate <=> Taurine + CO2 (R01682, EC 4.1.1.15). Catalysed by glutamate decarboxylase: HEP81_03551.
  2-Oxoglutarate + Taurine => L-Glutamate + Sulfoacetaldehyde. Taurine + 2-Oxoglutarate <=> Sulfoacetaldehyde + L-Glutamate (R01684, EC 2.6.1.55). Catalysed by taurine---2-oxoglutarate transaminase: HEP81_03666.
  L-Glutamate => 2-Oxoglutarate. L-Glutamate + NAD+ + H2O <=> 2-Oxoglutarate + Ammonia + NADH + H+ (R00243, EC 1.4.1.2). Catalysed by glutamate dehydrogenase: HEP81_04838.
  Taurine => 5-L-Glutamyl-taurine. (5-L-Glutamyl)-peptide + Taurine <=> Peptide + 5-L-Glutamyl-taurine (R01687, EC 2.3.2.2). Catalysed by gamma-glutamyltranspeptidase / glutathione hydrolase: HEP81_01411, ggt_1 (HEP81_01457), ggt_2 (HEP81_07431).
  L-Alanine <=> Pyruvate. L-Alanine + NAD+ + H2O <=> Pyruvate + Ammonia + NADH + H+ (R00396, EC 1.4.1.1). Catalysed by alanine dehydrogenase: ald (HEP81_06004).
  3-Sulfino-L-alanine => Hypotaurine. 3-Sulfino-L-alanine <=> Hypotaurine + CO2 (R02466, EC 4.1.1.15). Catalysed by glutamate decarboxylase: HEP81_03551.

[Compounds on the reference map, across all species]
Pyruvate; Acetyl-CoA; L-Glutamate; 2-Oxoglutarate; Acetate; L-Alanine; Acetaldehyde; Sulfite; L-Cysteine; Acetyl phosphate; Taurine; L-Cysteate; Hypotaurine; Sulfoacetaldehyde; 3-Sulfino-L-alanine; Cysteamine; Taurocyamine; N-Phosphotaurocyamine; Taurocholate; 2-Hydroxyethanesulfonate; 5-L-Glutamyl-taurine; Aminoacetaldehyde; Sulfoacetate; Sulfoacetyl-CoA

[Modules complete in this genome]
  Phosphate acetyltransferase-acetate kinase pathway, acetyl-CoA => acetate (M00579)

[Related pathways]
  Cysteine and methionine metabolism; Cyanoamino acid metabolism; Glutathione metabolism; Pyruvate metabolism; Sulfur metabolism
